1,4-dihydroxy-2-naphthoate biosynthesis in Luteibaculum oceani

Class: Quinol/quinone metabolism. Proteins placed by automatic annotation (unreviewed entries).

Sub-pathway: 1,4-dihydroxy-2-naphthoate from chorismate
Step 2 of 7: 2-succinyl-5-enolpyruvyl-6-hydroxy-3-cyclohexene-1-carboxylic-acid synthase (EC 2.2.1.9). Genes: menD (FRX97_05750, A0A5C6V9P7)
  isochorismate + 2-oxoglutarate + H(+) = 5-enolpyruvoyl-6-hydroxy-2-succinyl-cyclohex-3-ene-1-carboxylate + CO2 [RHEA:25593]
Step 6 of 7: 1,4-dihydroxy-2-naphthoyl-CoA synthase (EC 4.1.3.36). Genes: menB (FRX97_00980, A0A5C6VJ39)
  2-succinylbenzoyl-CoA + H(+) = 1,4-dihydroxy-2-naphthoyl-CoA + H2O [RHEA:26562]
